Glycolysis / Gluconeogenesis - Enterococcus silesiacus
KEGG pathway ess00010
Organism: Enterococcus silesiacus (Prokaryotes > Bacteria > Bacilli > Enterococcus)
Genes are placed on KEGG's reference pathway by orthology. The organism may not use every step.
Class: Metabolism > Carbohydrate metabolism

Glycolysis is the process of converting glucose into pyruvate and generating small amounts of ATP (energy) and NADH (reducing power). It is a central pathway that produces important precursor metabolites: six-carbon compounds of glucose-6P and fructose-6P and three-carbon compounds of glycerone-P, glyceraldehyde-3P, glycerate-3P, phosphoenolpyruvate, and pyruvate. Acetyl-CoA, another important precursor metabolite, is produced by oxidative decarboxylation of pyruvate. When the enzyme genes of this pathway are examined in completely sequenced genomes, the reaction steps of three-carbon compounds from glycerone-P to pyruvate form a conserved core module, which is found in almost all organisms and which sometimes contains operon structures in bacterial genomes. Gluconeogenesis is a synthesis pathway of glucose from noncarbohydrate precursors. It is essentially a reversal of glycolysis with minor variations of alternative paths.

Glycolysis (Embden-Meyerhof pathway), glucose => pyruvate (module M00001, complete in this genome)
(1) alpha-D-Glucose => alpha-D-Glucose 6-phosphate. ATP + alpha-D-Glucose <=> ADP + alpha-D-Glucose 6-phosphate (R01786, EC 2.7.1.2). Catalysed by glucokinase: ATZ33_09270.
(2) alpha-D-Glucose 6-phosphate <=> D-Fructose 6-phosphate (R13199, EC 5.3.1.9). Catalysed by glucose-6-phosphate isomerase: pgi (ATZ33_05065); glucose-6-phosphate isomerase, archaeal: ATZ33_03740, ATZ33_03745.
(3) D-Fructose 6-phosphate => D-Fructose 1,6-bisphosphate. ATP + D-Fructose 6-phosphate <=> ADP + D-Fructose 1,6-bisphosphate (R00756, EC 2.7.1.11). Catalysed by 6-phosphofructokinase 1: ATZ33_05605.
(4) D-Fructose 1,6-bisphosphate <=> Glycerone phosphate + D-Glyceraldehyde 3-phosphate (R01068, EC 4.1.2.13). Catalysed by fructose-bisphosphate aldolase, class II: ATZ33_02420, ATZ33_03700, ATZ33_10200.
(5) Glycerone phosphate <=> D-Glyceraldehyde 3-phosphate. D-Glyceraldehyde 3-phosphate <=> Glycerone phosphate (R01015, EC 5.3.1.1). Catalysed by triosephosphate isomerase (TIM): tpiA (ATZ33_00645), ATZ33_03705.
(6) D-Glyceraldehyde 3-phosphate <=> 3-Phospho-D-glyceroyl phosphate. D-Glyceraldehyde 3-phosphate + Orthophosphate + NAD+ <=> 3-Phospho-D-glyceroyl phosphate + NADH + H+ (R01061, EC 1.2.1.12). Catalysed by glyceraldehyde 3-phosphate dehydrogenase (phosphorylating): ATZ33_00635, ATZ33_01205, ATZ33_04710.
(7) 3-Phospho-D-glyceroyl phosphate <=> 3-Phospho-D-glycerate. ATP + 3-Phospho-D-glycerate <=> ADP + 3-Phospho-D-glyceroyl phosphate (R01512, EC 2.7.2.3). Catalysed by phosphoglycerate kinase: ATZ33_00640.
(8) 3-Phospho-D-glycerate <=> 2-Phospho-D-glycerate. 2-Phospho-D-glycerate <=> 3-Phospho-D-glycerate (R01518, EC 5.4.2.11). Catalysed by 2,3-bisphosphoglycerate-dependent phosphoglycerate mutase: gpmA (ATZ33_11570).
(9) 2-Phospho-D-glycerate <=> Phosphoenolpyruvate. 2-Phospho-D-glycerate <=> Phosphoenolpyruvate + H2O (R00658, EC 4.2.1.11). Catalysed by enolase 1/2/3: eno (ATZ33_00650).
(10) Phosphoenolpyruvate => Pyruvate. ATP + Pyruvate <=> ADP + Phosphoenolpyruvate (R00200, EC 2.7.1.40). Catalysed by pyruvate kinase: ATZ33_05600.

Pyruvate oxidation, pyruvate => acetyl-CoA (module M00307, complete in this genome)
(1) Pyruvate + Thiamin diphosphate => 2-(alpha-Hydroxyethyl)thiamine diphosphate. Pyruvate + Thiamin diphosphate <=> 2-(alpha-Hydroxyethyl)thiamine diphosphate + CO2 (R00014, EC 1.2.4.1). Catalysed by pyruvate dehydrogenase E1 component subunit alpha: ATZ33_01765; pyruvate dehydrogenase E1 component subunit beta: ATZ33_01770.
(2) 2-(alpha-Hydroxyethyl)thiamine diphosphate + Enzyme N6-(lipoyl)lysine <=> [Dihydrolipoyllysine-residue acetyltransferase] S-acetyldihydrolipoyllysine + Thiamin diphosphate (R03270, EC 1.2.4.1). Catalysed by pyruvate dehydrogenase E1 component subunit alpha: ATZ33_01765; pyruvate dehydrogenase E1 component subunit beta: ATZ33_01770.
(3) [Dihydrolipoyllysine-residue acetyltransferase] S-acetyldihydrolipoyllysine <=> Acetyl-CoA + Enzyme N6-(dihydrolipoyl)lysine. Acetyl-CoA + Enzyme N6-(dihydrolipoyl)lysine <=> CoA + [Dihydrolipoyllysine-residue acetyltransferase] S-acetyldihydrolipoyllysine (R02569, EC 2.3.1.12). Catalysed by pyruvate dehydrogenase E2 component (dihydrolipoyllysine-residue acetyltransferase): ATZ33_01775.
* Alternative to steps 1-3: Pyruvate => Acetyl-CoA. Pyruvate + CoA + NAD+ <=> Acetyl-CoA + CO2 + NADH + H+ (R00209, EC 1.2.1.104). Catalysed by pyruvate dehydrogenase E1 component subunit alpha: ATZ33_01765; pyruvate dehydrogenase E1 component subunit beta: ATZ33_01770; dihydrolipoyl dehydrogenase: ATZ33_01780, ATZ33_17055; pyruvate dehydrogenase E2 component (dihydrolipoyllysine-residue acetyltransferase): ATZ33_01775. Alternatively: 2 Reduced ferredoxin + Acetyl-CoA + CO2 + 2 H+ <=> 2 Oxidized ferredoxin + Pyruvate + CoA (R01196, EC 1.2.7.1). Catalysed by pyruvate-ferredoxin/flavodoxin oxidoreductase: ATZ33_06920, ATZ33_18120. Alternatively: Pyruvate + CoA + Oxidized flavodoxin <=> Acetyl-CoA + CO2 + Reduced flavodoxin (R10866, EC 1.2.8.1). Catalysed by pyruvate-ferredoxin/flavodoxin oxidoreductase: ATZ33_06920, ATZ33_18120.
(4) Enzyme N6-(dihydrolipoyl)lysine <=> Enzyme N6-(lipoyl)lysine. Enzyme N6-(dihydrolipoyl)lysine + NAD+ <=> Enzyme N6-(lipoyl)lysine + NADH + H+ (R07618, EC 1.8.1.4). Catalysed by dihydrolipoyl dehydrogenase: ATZ33_01780, ATZ33_17055.

Further reactions
* D-Fructose 1,6-bisphosphate => D-Fructose 6-phosphate. D-Fructose 1,6-bisphosphate + H2O <=> D-Fructose 6-phosphate + Orthophosphate (R00762, EC 3.1.3.11). Catalysed by fructose-1,6-bisphosphatase III: ATZ33_03365.
* alpha-D-Glucose <=> beta-D-Glucose (R01602, EC 5.1.3.3). Catalysed by aldose 1-epimerase: ATZ33_02440.
* beta-D-Glucose => beta-D-Glucose 6-phosphate. ATP + beta-D-Glucose <=> ADP + beta-D-Glucose 6-phosphate (R01600, EC 2.7.1.2). Catalysed by glucokinase: ATZ33_09270.
* alpha-D-Glucose 6-phosphate <=> beta-D-Glucose 6-phosphate (R02739, EC 5.3.1.9). Catalysed by glucose-6-phosphate isomerase: pgi; glucose-6-phosphate isomerase, archaeal: ATZ33_03740, ATZ33_03745.
* alpha-D-Glucose 6-phosphate <=> beta-D-Fructose 6-phosphate (R02740, EC 5.3.1.9). Catalysed by glucose-6-phosphate isomerase: pgi; glucose-6-phosphate isomerase, archaeal: ATZ33_03740, ATZ33_03745.
* Pyruvate <=> Phosphoenolpyruvate. ATP + Pyruvate + Orthophosphate <=> AMP + Phosphoenolpyruvate + Diphosphate (R00206, EC 2.7.9.1). Catalysed by pyruvate, orthophosphate dikinase: ATZ33_03380.
* Acetaldehyde <=> Acetate. Acetaldehyde + NAD+ + H2O <=> Acetate + NADH + H+ (R00710, EC 1.2.1.3). Catalysed by aldehyde dehydrogenase (NAD+): ATZ33_00660, ATZ33_15855.
* (S)-Lactate <=> Pyruvate. (S)-Lactate + NAD+ <=> Pyruvate + NADH + H+ (R00703, EC 1.1.1.27). Catalysed by L-lactate dehydrogenase: ATZ33_15860, ATZ33_16620.
* Ethanol <=> Acetaldehyde. Ethanol + NAD+ <=> Acetaldehyde + NADH + H+ (R00754, EC 1.1.1.1). Catalysed by acetaldehyde dehydrogenase / alcohol dehydrogenase: ATZ33_16710; alcohol dehydrogenase, propanol-preferring: adhP (ATZ33_05595).
* D-Glucose 1-phosphate <=> alpha-D-Glucose 6-phosphate (R00959, EC 5.4.2.2). Catalysed by phosphoglucomutase: ATZ33_05410.
* D-Glucose => alpha-D-Glucose 6-phosphate. Protein N(pi)-phospho-L-histidine + D-Glucose <=> Protein histidine + alpha-D-Glucose 6-phosphate (R02738, EC 2.7.1.199). Catalysed by sugar PTS system EIIA component: ATZ33_05480; maltose/glucose PTS system EIICB component: ATZ33_13110.
* Salicin => Salicin 6-phosphate. Protein N(pi)-phospho-L-histidine + Salicin <=> Protein histidine + Salicin 6-phosphate (R04394, EC 2.7.1.-). Catalysed by sugar PTS system EIIA component: ATZ33_05480.
* Salicin 6-phosphate => beta-D-Glucose 6-phosphate. Salicin 6-phosphate + H2O <=> Salicyl alcohol + beta-D-Glucose 6-phosphate (R05134, EC 3.2.1.86). Catalysed by 6-phospho-beta-glucosidase: ATZ33_05130, ATZ33_17145; 6-phospho-beta-glucosidase: ATZ33_00620, ATZ33_03170, ATZ33_03285, ATZ33_06145, ATZ33_07120, ATZ33_08710, ATZ33_09870, ATZ33_10075, ATZ33_10265, ATZ33_10375, ATZ33_10415, ATZ33_10750, ATZ33_10990, ATZ33_11005, ATZ33_11130, ATZ33_11165, ATZ33_11980, ATZ33_12080, ATZ33_13000, ATZ33_14515, ATZ33_14785, ATZ33_15405, ATZ33_15955, ATZ33_16205.
* Arbutin => Arbutin 6-phosphate. Protein N(pi)-phospho-L-histidine + Arbutin <=> Protein histidine + Arbutin 6-phosphate (R05132, EC 2.7.1.-). Catalysed by sugar PTS system EIIA component: ATZ33_05480.
* Arbutin 6-phosphate => beta-D-Glucose 6-phosphate. Arbutin 6-phosphate + H2O <=> Hydroquinone + beta-D-Glucose 6-phosphate (R05133, EC 3.2.1.86). Catalysed by 6-phospho-beta-glucosidase: ATZ33_05130, ATZ33_17145; 6-phospho-beta-glucosidase: ATZ33_00620, ATZ33_03170, ATZ33_03285, ATZ33_06145, ATZ33_07120, ATZ33_08710, ATZ33_09870, ATZ33_10075, ATZ33_10265, ATZ33_10375, ATZ33_10415, ATZ33_10750, ATZ33_10990, ATZ33_11005, ATZ33_11130, ATZ33_11165, ATZ33_11980, ATZ33_12080, ATZ33_13000, ATZ33_14515, ATZ33_14785, ATZ33_15405, ATZ33_15955, ATZ33_16205.

Compounds on the reference map, across all species
Pyruvate; Acetyl-CoA; D-Glucose; Acetate; Oxaloacetate; Thiamin diphosphate; Phosphoenolpyruvate; Acetaldehyde; D-Fructose 6-phosphate; D-Glucose 1-phosphate; Glycerone phosphate; D-Glyceraldehyde 3-phosphate; (S)-Lactate; 3-Phospho-D-glycerate; beta-D-Glucose; 3-Phospho-D-glyceroyl phosphate; alpha-D-Glucose; D-Fructose 1,6-bisphosphate; Ethanol; 2-Phospho-D-glycerate; alpha-D-Glucose 6-phosphate; 2,3-Bisphospho-D-glycerate; beta-D-Glucose 6-phosphate; Salicin; 2-(alpha-Hydroxyethyl)thiamine diphosphate; Arbutin; Arbutin 6-phosphate; Salicin 6-phosphate; Enzyme N6-(lipoyl)lysine; Enzyme N6-(dihydrolipoyl)lysine; [Dihydrolipoyllysine-residue acetyltransferase] S-acetyldihydrolipoyllysine

Modules complete in this genome
* Glycolysis, core module involving three-carbon compounds (M00002)
* Glycolysis (Embden-Meyerhof pathway), glucose => pyruvate (M00001)
* Pyruvate oxidation, pyruvate => acetyl-CoA (M00307)

Related pathways
* Citrate cycle (TCA cycle); Pentose phosphate pathway; Starch and sucrose metabolism; Pyruvate metabolism; Propanoate metabolism; Carbon fixation by Calvin cycle
